2792979.8 (emmamglass/bacterialvaginosis_interactions): Arginine and proline metabolism
Organism: Gardnerella swidsinskii
12 reactions and 9 genes.
The model file names no subsystems; reactions are grouped by the subsystem or pathway that their identifiers have in BiGG, VMH, KEGG or MetaCyc, so a group may be only a fragment of its pathway.
The model names genes by KEGG entries, such as gva:HMPREF0424_0647. These are probably homologs, not this organism's own genes.

reaction | equation | compartment | EC | gene rule | PMID
HPROa | NAD + trans-4-Hydroxy-L-proline ⇌ NADH + 3-Hydroxy-L-1-pyrroline-5-carboxylate + 2 H+ | cytosol | 1.5.1.2 | gva:HMPREF0424_0647 | -
L-hydroxyproline dehydrogenase (NADP) | NADP + trans-4-Hydroxy-L-proline ⇌ NADPH + 2 H+ + 3-Hydroxy-L-1-pyrroline-5-carboxylate | cytosol | 1.5.1.2 | gva:HMPREF0424_0647 | -
L-erythro-4-Hydroxyglutamate:2-oxoglutarate aminotransferase | (2S,4R)-2-amino-4-hydroxypentanedioate + 2-Oxoglutarate ⇌ (2R)-2-hydroxy-4-oxopentanedioate + L-Glutamate | cytosol | 2.6.1.1, 2.6.1.23 | gva:HMPREF0424_1220 | -
ATP-L-glutamate 5-phosphotransferase | L-Glutamate + ATP ⇌ L-Glutamyl 5-phosphate + ADP | cytosol | 2.7.2.11 | gva:HMPREF0424_1221 | -
Glutamate-5-Semialdehyde Dehydrogenase, Glyoxysome | NADPH + H+ + L-Glutamyl 5-phosphate → L-Glutamate5-semialdehyde + NADP + Phosphate | cytosol | 1.2.1.41 | gva:HMPREF0424_1018 | -
4-Guanidinobutanamide amidohydrolase | 4-Guanidinobutanamide + H2O → 4-Guanidinobutanoate + NH3 | cytosol | 3.5.1.4 | lagg:B0E33_10030 | -
L-Ornithine Ammonia-Lyase (Cyclizing; L-Proline-Forming) | Ornithine → L-Proline + NH3 | cytosol | 4.3.1.12 | car:cauri_1343 | -
1-pyrroline-5-carboxylate reductase | L-Proline + NADP ⇌ 1-Pyrroline-5-carboxylate + NADPH + 2 H+ | cytosol | 1.5.1.2 | gva:HMPREF0424_0647 | -
1-pyrroline-5-carboxylate reductase | NAD + L-Proline ⇌ NADH + 2 H+ + 1-Pyrroline-5-carboxylate | cytosol | 1.5.1.2 | gva:HMPREF0424_0647 | -
Proline Racemase | L-Proline → D-Proline | cytosol | 5.1.1.4 | hdi:HDIA_0807 | -
rxn05124 | gamma-L-Glutamylputrescine + H2O + O2 → gamma-glutamyl-gamma-butyraldehyde + H2O2 + NH3 | cytosol | 1.4.3.-, 1.4.3.M3 | bac:BamMC406_5161 | -
Acetyl-Coa:Putrescine N-Acetyltransferase | Putrescine + Acetyl-CoA → N-Acetylputrescine + CoA + H+ | cytosol | 2.3.1.57 | vmi:AL543_00640 | -